# RNA processing > RNA 3'-end processing > mRNA polyadenylation > Cleavage and Polyadenylation Specificity Factor (CPSF) complex

Organism: Lonicera japonica
Source: MapMan bin assignment (PLAZA 5.0)

RNA processing > RNA 3'-end processing > mRNA polyadenylation > Cleavage and Polyadenylation Specificity Factor (CPSF) complex > component CPSF160/Yhh1 (1):
- Lj8C36G18

RNA processing > RNA 3'-end processing > mRNA polyadenylation > Cleavage and Polyadenylation Specificity Factor (CPSF) complex > phosphatase component Ssu72 (1):
- Lj9C416T2

RNA processing > RNA 3'-end processing > mRNA polyadenylation > Cleavage and Polyadenylation Specificity Factor (CPSF) complex > component CPSF100/Ydh1 (2):
Lj1A1000T74, Lj8C239G4

RNA processing > RNA 3'-end processing > mRNA polyadenylation > Cleavage and Polyadenylation Specificity Factor (CPSF) complex > nuclease component CPSF73-I (2):
- Lj5A255T82
- Lj5C255T12

RNA processing > RNA 3'-end processing > mRNA polyadenylation > Cleavage and Polyadenylation Specificity Factor (CPSF) complex > nuclease component CPSF73-II (1):
- Lj6A737G48

RNA processing > RNA 3'-end processing > mRNA polyadenylation > Cleavage and Polyadenylation Specificity Factor (CPSF) complex > component CPSF30/Yth1 (1):
- Lj2C328G3

RNA processing > RNA 3'-end processing > mRNA polyadenylation > Cleavage and Polyadenylation Specificity Factor (CPSF) complex > component Fip1 (1):
Lj9C714G7

RNA processing > RNA 3'-end processing > mRNA polyadenylation > Cleavage and Polyadenylation Specificity Factor (CPSF) complex > component Pfs2/FY (1):
Lj7A583T43

RNA processing > RNA 3'-end processing > mRNA polyadenylation > Cleavage and Polyadenylation Specificity Factor (CPSF) complex > ubiquitin ligase component PQT3/MPE1 (2):
Lj2A222G48 Lj8A268G24

RNA processing > RNA 3'-end processing > mRNA polyadenylation > Cleavage and Polyadenylation Specificity Factor (CPSF) complex > component Symplekin/Pta1 (2):
Lj1C1165G2, Lj3C953G3

Identifier: 16.3.1.2
Parent bin: RNA processing > RNA 3'-end processing > mRNA polyadenylation
Child terms with annotated genes: RNA processing > RNA 3'-end processing > mRNA polyadenylation > Cleavage and Polyadenylation Specificity Factor (CPSF) complex > component CPSF160/Yhh1 (1); RNA processing > RNA 3'-end processing > mRNA polyadenylation > Cleavage and Polyadenylation Specificity Factor (CPSF) complex > phosphatase component Ssu72 (1); RNA processing > RNA 3'-end processing > mRNA polyadenylation > Cleavage and Polyadenylation Specificity Factor (CPSF) complex > component CPSF100/Ydh1 (2); RNA processing > RNA 3'-end processing > mRNA polyadenylation > Cleavage and Polyadenylation Specificity Factor (CPSF) complex > nuclease component CPSF73-I (2); RNA processing > RNA 3'-end processing > mRNA polyadenylation > Cleavage and Polyadenylation Specificity Factor (CPSF) complex > nuclease component CPSF73-II (1); RNA processing > RNA 3'-end processing > mRNA polyadenylation > Cleavage and Polyadenylation Specificity Factor (CPSF) complex > component CPSF30/Yth1 (1); RNA processing > RNA 3'-end processing > mRNA polyadenylation > Cleavage and Polyadenylation Specificity Factor (CPSF) complex > component Fip1 (1); RNA processing > RNA 3'-end processing > mRNA polyadenylation > Cleavage and Polyadenylation Specificity Factor (CPSF) complex > component Pfs2/FY (1); RNA processing > RNA 3'-end processing > mRNA polyadenylation > Cleavage and Polyadenylation Specificity Factor (CPSF) complex > ubiquitin ligase component PQT3/MPE1 (2); RNA processing > RNA 3'-end processing > mRNA polyadenylation > Cleavage and Polyadenylation Specificity Factor (CPSF) complex > component Symplekin/Pta1 (2)
